# Aminobenzoate degradation - Morococcus cerebrosus
KEGG pathway mcer00627
Organism: Morococcus cerebrosus (Prokaryotes > Bacteria > Betaproteobacteria > Morococcus)
Derived from the reference map by orthology, which does not show that the pathway is active here.
Class: Metabolism > Xenobiotics biodegradation and metabolism

Reactions:
- Phenol => 4-Hydroxybenzoate. 4-Hydroxybenzoate <=> Phenol + CO2 (R01238, EC 4.1.1.61). Catalysed by flavin prenyltransferase: MON37_02075.
- Benzamide => Benzoate. Benzamide + H2O <=> Benzoate + Ammonia (R05590, EC 3.5.1.4). Catalysed by amidase: MON37_10690.
